Cholesterol metabolism in Klebsiella variicola KV321 ZB100000
Subsystem of AGORA2 Klebsiella variicola KV321 ZB100000, a genome-scale metabolic model of Klebsiella variicola KV321 ZB100000, version 2.01. It holds 4 reactions and 3 genes.
Reactions are grouped by the subsystem they have in other AGORA2 strains.

reaction | equation | compartment | EC | gene rule | PMID
DMATT: Dimethylallyltranstransferase | Dimethylallyl diphosphate + Isopentenyl diphosphate → Geranyl diphosphate + Diphosphate | cytoplasm | 2.5.1.1 | A4A81_RS18685 and unknown gene and A4A81_RS07035 and unknown gene | -
GRTT: Geranyltranstransferase | Geranyl diphosphate + Isopentenyl diphosphate → Farnesyl diphosphate + Diphosphate | cytoplasm | 2.5.1.10 | A4A81_RS18685 and unknown gene and A4A81_RS07035 and unknown gene | -
FRTT: Farnesyltranstransferase | Farnesyl diphosphate + Isopentenyl diphosphate → 2-trans,6-trans,10-trans-geranylgeranyl diphosphate(3-) + Diphosphate | cytoplasm | 2.5.1.29 | A4A81_RS07035 | -
FT: Farnesyltranstransferase (Trans, Trans, Cis-Geranylgeranyl Diphosphate-Generating) | Farnesyl diphosphate + Isopentenyl diphosphate → Diphosphate + trans,trans,cis-Geranylgeranyl diphosphate | cytoplasm | 2.5.1.- | A4A81_RS23280 | -

Genes: A4A81_RS18685, A4A81_RS07035, A4A81_RS23280